Organism: Halcyon senegalensis. Proteins placed by automatic annotation (unreviewed entries).

Sub-pathway: pyridoxine 5'-phosphate from D-erythrose 4-phosphate
Step 3 of 5: phosphoserine transaminase (EC 2.6.1.52). Genes: Psat1 (HALSEN_R12880, A0A851YPQ8)
  O-phospho-L-serine + 2-oxoglutarate = 3-phosphooxypyruvate + L-glutamate [RHEA:14329]

Pathway: pyridoxine 5'-phosphate biosynthesis (cofactor biosynthesis) in Halcyon senegalensis.
